Pathway: Tryptophan metabolism - Mesorhizobium japonicum MAFF 303099
KEGG pathway mlo00380
Organism: Mesorhizobium japonicum MAFF 303099 (Prokaryotes > Bacteria > Alphaproteobacteria > Mesorhizobium)
The steps and any description are KEGG's general ones. This genome's genes are matched to them by orthology.
Class: Metabolism > Amino acid metabolism

[Reactions]
- L-Tryptophan => L-Formylkynurenine. L-Tryptophan + Oxygen <=> L-Formylkynurenine (R00678, EC 1.13.11.11). Catalysed by tryptophan 2,3-dioxygenase: mlr0620.
- 3-Hydroxy-L-kynurenine => 3-Hydroxyanthranilate. 3-Hydroxy-L-kynurenine + H2O <=> 3-Hydroxyanthranilate + L-Alanine (R02668, EC 3.7.1.3). Catalysed by kynureninase: mll0621.
- 5-Hydroxy-L-tryptophan => Serotonin. 5-Hydroxy-L-tryptophan <=> Serotonin + CO2 (R02701, EC 4.1.1.28). Catalysed by aromatic-L-amino-acid/L-tryptophan decarboxylase: mll0712, mlr4653.
- L-Tryptophan => Tryptamine. L-Tryptophan <=> Tryptamine + CO2 (R00685, EC 4.1.1.105, 4.1.1.28). Catalysed by aromatic-L-amino-acid/L-tryptophan decarboxylase: mll0712, mlr4653.
- 3-Hydroxyanthranilate => Cinnavalininate. 2 3-Hydroxyanthranilate + 4 Oxygen <=> Cinnavalininate + 2 Superoxide + 2 Hydrogen peroxide + 2 H+ (R02670, EC 1.11.1.21, 1.11.1.6). Catalysed by catalase: mlr2101; catalase-peroxidase: mlr6940.
- Indole-3-acetaldehyde => Indole-3-acetate. Indole-3-acetaldehyde + NAD+ + H2O <=> Indole-3-acetate + NADH + H+ (R02678, EC 1.2.1.3). Catalysed by aldehyde dehydrogenase (NAD+): mll2219, mll2319, mll4783, mll7045, mlr6969.
- (Indol-3-yl)acetamide => Indole-3-acetate. (Indol-3-yl)acetamide + H2O <=> Indole-3-acetate + Ammonia (R03096, EC 3.5.1.4). Catalysed by amidase: mlr2310, mlr2975, mlr3187, mlr4825, mlr5350.
- 3-Indoleacetonitrile => (Indol-3-yl)acetamide. (Indol-3-yl)acetamide <=> 3-Indoleacetonitrile + H2O (R04020, EC 4.2.1.84). Catalysed by nitrile hydratase subunit alpha: mll1425; nitrile hydratase subunit beta: mll1423.
- L-Formylkynurenine => Formylanthranilate. L-Formylkynurenine + H2O <=> Formylanthranilate + L-Alanine (R03936, EC 3.7.1.3). Catalysed by kynureninase: mll0621.
- L-Kynurenine => Anthranilate. L-Kynurenine + H2O <=> Anthranilate + L-Alanine (R00987, EC 3.7.1.3). Catalysed by kynureninase: mll0621.
- 3-Hydroxykynurenamine => 4,8-Dihydroxyquinoline. 3-Hydroxykynurenamine + Oxygen <=> 4,8-Dihydroxyquinoline + Ammonia + Hydrogen peroxide (R04907, EC 1.4.3.4). Catalysed by monoamine oxidase: mll3668.
- 2-Oxoadipate => Glutaryl-CoA. 2-Oxoadipate + CoA + NAD+ <=> Glutaryl-CoA + CO2 + NADH + H+ (R01933, EC 1.2.1.-). Catalysed by dihydrolipoyl dehydrogenase: mll4296, mll4470, mlr0388; 2-oxoglutarate dehydrogenase E2 component (dihydrolipoamide succinyltransferase): mll4300.
- Glutaryl-CoA => Crotonoyl-CoA. Glutaryl-CoA + Electron-transferring flavoprotein <=> Crotonoyl-CoA + Reduced electron-transferring flavoprotein + CO2 (R02488, EC 1.3.8.6). Catalysed by glutaryl-CoA dehydrogenase: mll2878.
- Crotonoyl-CoA => (S)-3-Hydroxybutanoyl-CoA. (S)-3-Hydroxybutanoyl-CoA <=> Crotonoyl-CoA + H2O (R03026, EC 4.2.1.17). Catalysed by enoyl-CoA hydratase: mll5584; 3-hydroxyacyl-CoA dehydrogenase / enoyl-CoA hydratase / 3-hydroxybutyryl-CoA epimerase: mlr5629.
- (S)-3-Hydroxybutanoyl-CoA => Acetoacetyl-CoA. (S)-3-Hydroxybutanoyl-CoA + NAD+ <=> Acetoacetyl-CoA + NADH + H+ (R01975, EC 1.1.1.35). Catalysed by 3-hydroxyacyl-CoA dehydrogenase / enoyl-CoA hydratase / 3-hydroxybutyryl-CoA epimerase: mlr5629.
- Acetoacetyl-CoA => Acetyl-CoA. 2 Acetyl-CoA <=> CoA + Acetoacetyl-CoA (R00238, EC 2.3.1.9). Catalysed by acetyl-CoA C-acetyltransferase: beta-ketothiolase (mlr3847), mlr5628, mlr7614.
- 5-Hydroxykynurenine => 5-Hydroxykynurenamine. 5-Hydroxykynurenamine + CO2 <=> 5-Hydroxykynurenine (R04909, EC 4.1.1.28). Catalysed by aromatic-L-amino-acid/L-tryptophan decarboxylase: mll0712, mlr4653.
- 5-Hydroxykynurenamine => 4,6-Dihydroxyquinoline. 5-Hydroxykynurenamine + H2O + Oxygen <=> 4,6-Dihydroxyquinoline + Ammonia + Hydrogen peroxide + H2O (R04908, EC 1.4.3.4). Catalysed by monoamine oxidase: mll3668.
- Serotonin => 5-Hydroxyindoleacetaldehyde. Serotonin + H2O + Oxygen <=> 5-Hydroxyindoleacetaldehyde + Ammonia + Hydrogen peroxide (R02908, EC 1.4.3.4). Catalysed by monoamine oxidase: mll3668.
- 5-Hydroxyindoleacetaldehyde => 5-Hydroxyindoleacetate. 5-Hydroxyindoleacetaldehyde + NAD+ + H2O <=> 5-Hydroxyindoleacetate + H+ + NADH (R04903, EC 1.2.1.3). Catalysed by aldehyde dehydrogenase (NAD+): mll2219, mll2319, mll4783, mll7045, mlr6969.
- Tryptamine => Indole-3-acetaldehyde. Tryptamine + H2O + Oxygen <=> Indole-3-acetaldehyde + Ammonia + Hydrogen peroxide (R02173, EC 1.4.3.4). Catalysed by monoamine oxidase: mll3668.
